One subsystem of EMBL GEMs Flaviramulus ichthyoenteri Th78, a genome-scale metabolic model of Flaviramulus ichthyoenteri Th78: 6 reactions and 5 genes.
The model file names no subsystems; reactions are grouped by the subsystem or pathway that their identifiers have in BiGG, VMH, KEGG or MetaCyc, so a group may be only a fragment of its pathway.

- ATP + Deamino-NAD+ + L-Glutamine + H2O => AMP + L-Glutamate + H+ + NAD+ + Diphosphate in the cytosol. Nicotinate-mononucleotide adenylyltransferase (EC 6.3.5.1), encoded by WP_034041148.1 or WP_034046030.1.
- H2O + NMN => Phosphate + N Ribosylnicotinamide C11H15N2O5 in the cytosol. Nicotinamide ribonucleotide phosphohydrolase (EC 3.1.3.5), encoded by WP_034040280.1.
- Phosphate + N Ribosylnicotinamide C11H15N2O5 <=> H+ + Nicotinamide + Alpha-D-Ribose 1-phosphate in the cytosol. Purine nucleoside phosphorylase (EC 2.4.2.1), encoded by WP_034040056.1 or WP_034041605.1.
- H+ + Nicotinate + Alpha-D-Ribose 1-phosphate => Phosphate + Nicotinate D-ribonucleoside in the cytosol. Nucleotide phosphatase (EC 2.4.2.1), encoded by WP_034041605.1.
- ATP + Nicotinate D-ribonucleoside => ADP + H+ + Nicotinate D-ribonucleotide in the cytosol. Nicotinate D-ribonucleotide synthase (ATP) (EC 2.7.1.173), no gene assigned.
- H2O + Nicotinate D-ribonucleotide => Phosphate + Nicotinate D-ribonucleoside in the cytosol. 5'-nucleotidase (EC 3.1.3.5), encoded by WP_034040280.1.

Genes: WP_034041148.1, WP_034046030.1, WP_034040280.1, WP_034041605.1, WP_034040056.1

Subsystem: NAD Metabolism